Galactose metabolism in Arcticibacterium luteifluviistationis

Class: Carbohydrate metabolism. Proteins placed by automatic annotation (unreviewed entries).

Member: galactokinase (EC 2.7.1.6). Genes: galK (DJ013_09075, A0A2Z4GBK2)
  alpha-D-galactose + ATP = alpha-D-galactose 1-phosphate + ADP + H(+) [RHEA:13553]
Member: UDP-glucose 4-epimerase (EC 5.1.3.2). Genes: galE (DJ013_07925, A0A2Z4GAC9)
  UDP-alpha-D-glucose = UDP-alpha-D-galactose [RHEA:22168]
